MapMan bin: Lipid metabolism > glycerolipid biosynthesis > phosphatidate > lyso-glycerophospholipid acyltransferase
Species: Oryza sativa Kitaake
Database: MapMan bin assignment (PLAZA 5.0)
Identifier: 5.2.1.5
Parent bin: Lipid metabolism > glycerolipid biosynthesis > phosphatidate

Genes assigned to this bin (1):
- OsKitaake04g300600
